A KEGG organism pathway
Organism: Encephalitozoon romaleae (Eukaryotes > Fungi > Fungi incertae sedis > Microsporidia)
The steps and any description are KEGG's general ones. This genome's genes are matched to them by orthology.

Reactions
* D-Glucose 1-phosphate => UDP-glucose. UTP + D-Glucose 1-phosphate <=> Diphosphate + UDP-glucose (R00289, EC 2.7.7.9). Catalysed by UTP--glucose-1-phosphate uridylyltransferase: EROM_030180.
* D-Glucose => D-Glucose 6-phosphate. ATP + D-Glucose <=> ADP + D-Glucose 6-phosphate (R00299, EC 2.7.1.1). Catalysed by hexokinase: EROM_111430.
* alpha,alpha-Trehalose => D-Glucose. alpha,alpha-Trehalose + H2O <=> 2 D-Glucose (R00010, EC 3.2.1.28). Catalysed by alpha,alpha-trehalase: EROM_021280.
* D-Glucose 6-phosphate <=> D-Fructose 6-phosphate (R00771, EC 5.3.1.9). Catalysed by glucose-6-phosphate isomerase: EROM_050660.
* UDP-glucose + D-Glucose 6-phosphate => alpha,alpha'-Trehalose 6-phosphate. UDP-glucose + alpha-D-Glucose 6-phosphate <=> UDP + alpha,alpha'-Trehalose 6-phosphate (R02737, EC 2.4.1.15). Catalysed by trehalose 6-phosphate synthase: EROM_010590.
* D-Fructose => D-Fructose 6-phosphate. ATP + D-Fructose <=> ADP + D-Fructose 6-phosphate (R00760, EC 2.7.1.1). Catalysed by hexokinase: EROM_111430.

Other genes on the map
* EROM_030240: phosphoglucomutase [K15779; EC 5.4.2.2, 5.4.2.7]

Name of this pathway: Starch and sucrose metabolism - Encephalitozoon romaleae
KEGG pathway ero00500
Class: Metabolism > Carbohydrate metabolism
